Transport, Outer Membrane Porin in Caulobacter henricii CB4
Subsystem of EMBL GEMs Caulobacter henricii CB4, a genome-scale metabolic model of Caulobacter henricii CB4. It holds 78 reactions and 6 genes.
The model file names no subsystems; reactions are grouped by the subsystem or pathway that their identifiers have in BiGG, VMH, KEGG or MetaCyc, so a group may be only a fragment of its pathway.

1. D Glycerate 2 phosphate transport via diffusion extracellular to periplasm
   D-Glycerate 2-phosphate [extracellular space] <=> D-Glycerate 2-phosphate [periplasm]
   Genes: WP_062147009.1

2. 3 hydroxyphenylacetic acid transport via diffusion extracellular to periplasm
   3 Hydroxyphenylacetic acid [extracellular space] <=> 3 Hydroxyphenylacetic acid [periplasm]
   Genes: WP_062146008.1 or WP_062147009.1

3. 3 Phospho D glycerate transport via diffusion extracellular to periplasm
   3-Phospho-D-glycerate [extracellular space] <=> 3-Phospho-D-glycerate [periplasm]
   Genes: WP_062147009.1

4. N-Acetyl-D-glucosamine transport via diffusion (extracellular to periplasm)
   N-Acetyl-D-glucosamine [extracellular space] <=> N-Acetyl-D-glucosamine [periplasm]

5. Cisaconitat transport via diffusion extracellular to periplasm
   Cis-Aconitate [extracellular space] <=> Cis-Aconitate [periplasm]
   Genes: WP_062147009.1

6. Acetate transport via diffusion (extracellular to periplasm)
   Acetate [extracellular space] <=> Acetate [periplasm]
   Genes: WP_062149395.1 or WP_062151089.1

7. Adenine transport via diffusion (extracellular to periplasm)
   Adenine [extracellular space] <=> Adenine [periplasm]

8. Alpha-ketoglutarate transport via diffusion (extracellular to periplasm)
   2-Oxoglutarate [extracellular space] <=> 2-Oxoglutarate [periplasm]

9. D-alanyl-D-alanine (DalaDala) transport via diffusion (extracellular to periplasm)
   D-Alanyl-D-alanine [extracellular space] <=> D-Alanyl-D-alanine [periplasm]

10. L-aspartate transport via diffusion (extracellular to periplasm)
   L-Aspartate [extracellular space] <=> L-Aspartate [periplasm]

11. Butanesulfonate transport via diffusion (extracellular to periplasm)
   Butanesulfonate [extracellular space] <=> Butanesulfonate [periplasm]
   Genes: WP_062149395.1 or WP_062151089.1

12. Butyrate transport via diffusion (extracellular to periplasm)
   Butyrate (n-C4:0) [extracellular space] <=> Butyrate (n-C4:0) [periplasm]
   Genes: WP_062149395.1 or WP_062151089.1

13. Calcium (Ca+2) transport via diffusion (extracellular to periplasm), EC 3.6.3.8
   Calcium [extracellular space] <=> Calcium [periplasm]
   Genes: WP_062149395.1 or WP_062151089.1

14. Cadmium (Cd+2) transport via diffusion (extracellular to periplasm)
   Cadmium [extracellular space] <=> Cadmium [periplasm]
   Genes: WP_062149395.1 or WP_062151089.1

15. L-Cysteinylglycine transport via diffusion (extracellular to periplasm)
   Cys-Gly [extracellular space] <=> Cys-Gly [periplasm]

16. Cellobiose transport transport via diffusion extracellular to periplasm
   Cellobiose [extracellular space] <=> Cellobiose [periplasm]
   Genes: WP_062146008.1 or WP_062147009.1

17. Cellobiose transport via permease
   Cellobiose [periplasm] => Cellobiose [cytosol]

18. Chloride (Cl-1) transport via diffusion (extracellular to periplasm)
   Chloride [extracellular space] <=> Chloride [periplasm]
   Genes: WP_062149395.1 or WP_062151089.1

19. CO2 transport via diffusion (extracellular to periplasm)
   CO2 [extracellular space] <=> CO2 [periplasm]
   Genes: WP_062149395.1 or WP_062151089.1

20. Cobalt (Co+2) transport via diffusion (extracellular to periplasm)
   Co2+ [extracellular space] <=> Co2+ [periplasm]
   Genes: WP_062149395.1 or WP_062151089.1

21. Copper (Cu+2) transport via diffusion (extracellular to periplasm)
   Cu2+ [extracellular space] <=> Cu2+ [periplasm]
   Genes: WP_062149395.1 or WP_062151089.1

22. Copper (Cu+1) transport via diffusion (extracellular to periplasm)
   Cu+ [extracellular space] <=> Cu+ [periplasm]
   Genes: WP_062149395.1 or WP_062151089.1

23. D-arabinose transport via diffusion (extracellular to periplasm)
   D Arabinose [extracellular space] <=> D Arabinose [periplasm]
   Genes: WP_062146008.1 or WP_062147009.1

24. Decanoate transport via diffusion (extracellular to periplasm)
   Decanoate (n-C10:0) [extracellular space] <=> Decanoate (n-C10:0) [periplasm]

25. Deoxyribose transport via diffusion extracellular to periplasm
   Deoxyribose [extracellular space] <=> Deoxyribose [periplasm]
   Genes: WP_062147009.1

26. Ethanesulfonate transport via diffusion (extracellular to periplasm)
   Ethanesulfonate [extracellular space] <=> Ethanesulfonate [periplasm]
   Genes: WP_062149395.1 or WP_062151089.1

27. Ethanol transport via diffusion (extracellular to periplasm)
   Ethanol [extracellular space] <=> Ethanol [periplasm]
   Genes: WP_062149395.1 or WP_062151089.1

28. Iron (II) transport via diffusion (extracellular to periplasm)
   Fe2+ [extracellular space] <=> Fe2+ [periplasm]
   Genes: WP_062149395.1 or WP_062151089.1

29. Iron (III) transport via diffusion (extracellular to periplasm)
   Fe3+ [extracellular space] <=> Fe3+ [periplasm]
   Genes: WP_062149395.1 or WP_062151089.1

30. Formamide transport via diffusion extracellular to periplasm
   Formamide [extracellular space] <=> Formamide [periplasm]
   Genes: WP_062147009.1

31. Formate transport via diffusion (extracellular to periplasm)
   Formate [extracellular space] <=> Formate [periplasm]
   Genes: WP_062149395.1 or WP_062151089.1

32. Fumarate transport via diffusion (extracellular to periplasm)
   Fumarate [extracellular space] <=> Fumarate [periplasm]

33. D-galactose transport via diffusion (extracellular to periplasm)
   D-Galactose [extracellular space] <=> D-Galactose [periplasm]

34. D-galacturonate transport via diffusion (extracellular to periplasm)
   D-Galacturonate [extracellular space] <=> D-Galacturonate [periplasm]
   Genes: WP_062149395.1 or WP_062151089.1

35. D-glucuronat transport via diffusion (extracellular to periplasm)
   D-Glucuronate [extracellular space] <=> D-Glucuronate [periplasm]
   Genes: WP_062149395.1 or WP_062151089.1

36. Glycerol transport via diffusion (extracellular to periplasm)
   Glycerol [extracellular space] <=> Glycerol [periplasm]
   Genes: WP_062149395.1 or WP_062151089.1

37. Glutathione transport via diffusion (extracellular to periplasm)
   Reduced glutathione [extracellular space] <=> Reduced glutathione [periplasm]

38. H2O transport via diffusion (extracellular to periplasm)
   H2O [extracellular space] <=> H2O [periplasm]
   Genes: WP_062143008.1 or WP_062144053.1 or WP_062149395.1 or WP_062151089.1 (can also be spontaneous)

39. Hydrogen transport via diffusion (extracellular to periplasm)
   H2 [extracellular space] <=> H2 [periplasm]
   Genes: WP_062149395.1 or WP_062151089.1

40. L-homoserine transport via diffusion (extracellular to periplasm)
   L-Homoserine [extracellular space] <=> L-Homoserine [periplasm]

41. Proton transport via diffusion (extracellular to periplasm)
   H+ [extracellular space] <=> H+ [periplasm]
   Genes: WP_062149395.1 or WP_062151089.1

42. Hypoxanthine transport via diffusion (extracellular to periplasm)
   Hypoxanthine [extracellular space] <=> Hypoxanthine [periplasm]
   Genes: WP_062149395.1 or WP_062151089.1

43. Citrate transport via diffusion extracellular to periplasm
   Isocitrate [extracellular space] <=> Isocitrate [periplasm]
   Genes: WP_062147009.1

44. L-isoleucine transport via diffusion (extracellular to periplasm)
   L-Isoleucine [extracellular space] <=> L-Isoleucine [periplasm]
   Genes: WP_062149395.1 or WP_062151089.1

45. Inositol transport via diffusion (extracellular to periplasm)
   Myo-Inositol [extracellular space] <=> Myo-Inositol [periplasm]

46. Isethionate transport via diffusion (extracellular to periplasm)
   Isethionic acid [extracellular space] <=> Isethionic acid [periplasm]
   Genes: WP_062149395.1 or WP_062151089.1

47. Potassium transport via diffusion (extracellular to periplasm)
   Potassium [extracellular space] <=> Potassium [periplasm]
   Genes: WP_062149395.1 or WP_062151089.1

48. Lactose transport via diffusion (extracellular to periplasm)
   Lactose [extracellular space] <=> Lactose [periplasm]

49. L-leucine transport via diffusion (extracellular to periplasm)
   L-Leucine [extracellular space] <=> L-Leucine [periplasm]
   Genes: WP_062149395.1 or WP_062151089.1

50. L-lysine transport via diffusion (extracellular to periplasm)
   L-Lysine [extracellular space] <=> L-Lysine [periplasm]
   Genes: WP_062149395.1 or WP_062151089.1

51. D-Malate transport via diffusion (extracellular to periplasm)
   D-Malate [extracellular space] <=> D-Malate [periplasm]

52. Methanol transport via diffusion (extracellular to periplasm)
   Methanol [extracellular space] <=> Methanol [periplasm]
   Genes: WP_062149395.1 or WP_062151089.1

53. Magnesium (Mg+2) transport via diffusion (extracellular to periplasm)
   Magnesium [extracellular space] <=> Magnesium [periplasm]
   Genes: WP_062149395.1 or WP_062151089.1

54. Manganese (Mn+2) transport via diffusion (extracellular to periplasm)
   Mn2+ [extracellular space] <=> Mn2+ [periplasm]
   Genes: WP_062149395.1 or WP_062151089.1

55. Molybdate transport via diffusion (extracellular to periplasm)
   Molybdate [extracellular space] <=> Molybdate [periplasm]
   Genes: WP_062149395.1 or WP_062151089.1

56. Sodium transport via diffusion (extracellular to periplasm)
   Sodium [extracellular space] <=> Sodium [periplasm]
   Genes: WP_062149395.1 or WP_062151089.1

57. Ammonia transport via diffusion (extracellular to periplasm)
   Ammonium [extracellular space] <=> Ammonium [periplasm]
   Genes: WP_062149395.1 or WP_062151089.1 (can also be spontaneous)

58. Nickel transport via diffusion (extracellular to periplasm)
   Nickel [extracellular space] <=> Nickel [periplasm]
   Genes: WP_062149395.1 or WP_062151089.1

59. Nitrite transport via diffusion (extracellular to periplasm)
   Nitrite [extracellular space] <=> Nitrite [periplasm]
   Genes: WP_062149395.1 or WP_062151089.1

60. Nitrate transport via diffusion (extracellular to periplasm)
   Nitrate [extracellular space] <=> Nitrate [periplasm]
   Genes: WP_062149395.1 or WP_062151089.1

61. Oxaloacetate transport via diffusion extracellular to periplasm, EC 5.3.2.2
   Oxaloacetate [extracellular space] <=> Oxaloacetate [periplasm]
   Genes: WP_062147009.1

62. Octanoate transport via diffusion (extracellular to periplasm)
   Octanoate (n-C8:0) [extracellular space] <=> Octanoate (n-C8:0) [periplasm]

63. Orotate transport via diffusion (extracellular to periplasm)
   Orotate [extracellular space] <=> Orotate [periplasm]

64. Phosphate transport via diffusion (extracellular to periplasm)
   Phosphate [extracellular space] <=> Phosphate [periplasm]
   Genes: WP_062149395.1 or WP_062151089.1

65. Propionate transport via diffusion
   Propionate (n-C3:0) [extracellular space] <=> Propionate (n-C3:0) [periplasm]
   Genes: WP_062149395.1 or WP_062151089.1

66. L-Prolinylglycine transport via diffusion (extracellular to periplasm)
   L-Prolinylglycine [extracellular space] <=> L-Prolinylglycine [periplasm]

67. Pyruvate transport via diffusion (extracellular to periplasm)
   Pyruvate [extracellular space] <=> Pyruvate [periplasm]
   Genes: WP_062149395.1 or WP_062151089.1

68. Raffinose transport transport via diffusion extracellular to periplasm
   Raffinose [extracellular space] <=> Raffinose [periplasm]
   Genes: WP_062146008.1 or WP_062147009.1

69. Sulfite transport via diffusion (extracellular to periplasm)
   Sulfite [extracellular space] <=> Sulfite [periplasm]
   Genes: WP_062149395.1 or WP_062151089.1

70. Sulfate transport via diffusion (extracellular to periplasm)
   Sulfate [extracellular space] <=> Sulfate [periplasm]
   Genes: WP_062149395.1 or WP_062151089.1

71. Sulfoaceate transport via diffusion (extracellular to periplasm)
   Sulfoacetate [extracellular space] <=> Sulfoacetate [periplasm]
   Genes: WP_062149395.1 or WP_062151089.1

72. D-tartrate transport via diffusion (extracellular to periplasm)
   D-tartrate [extracellular space] <=> D-tartrate [periplasm]

73. Taurine transport via diffusion (extracellular to periplasm)
   Taurine [extracellular space] <=> Taurine [periplasm]
   Genes: WP_062149395.1 or WP_062151089.1

74. Tetrathionate transport via diffusion extracellular to periplasm
   Tetrathionate [extracellular space] <=> Tetrathionate [periplasm]
   Genes: WP_062147009.1

75. Trehalose transport via diffusion (extracellular to periplasm)
   Trehalose [extracellular space] <=> Trehalose [periplasm]

76. Thiosulfate transport via diffusion (extracellular to periplasm)
   Thiosulfate [extracellular space] <=> Thiosulfate [periplasm]
   Genes: WP_062149395.1 or WP_062151089.1

77. L-valine transport via diffusion (extracellular to periplasm)
   L-Valine [extracellular space] <=> L-Valine [periplasm]
   Genes: WP_062149395.1 or WP_062151089.1

78. Zinc (Zn+2) transport via diffusion (extracellular to periplasm)
   Zinc [extracellular space] <=> Zinc [periplasm]
   Genes: WP_062149395.1 or WP_062151089.1